# Biosynthesis of various plant secondary metabolites - Paramixta manurensis
KEGG pathway pmak00999
Organism: Paramixta manurensis (Prokaryotes > Bacteria > Enterobacteria > Paramixta)
The steps and any description are KEGG's general ones. This genome's genes are matched to them by orthology.
Class: Metabolism > Biosynthesis of other secondary metabolites

Reactions
  L-Methionine => S-Adenosyl-L-methionine. Orthophosphate + Diphosphate + S-Adenosyl-L-methionine <=> ATP + L-Methionine + H2O (R00177, EC 2.5.1.6). Catalysed by S-adenosylmethionine synthetase: PMPD1_3649.
  cis-beta-D-Glucosyl-2-hydroxycinnamate => cis-2-Hydroxycinnamate. cis-beta-D-Glucosyl-2-hydroxycinnamate + H2O <=> cis-2-Hydroxycinnamate + D-Glucose (R04998, EC 3.2.1.21). Catalysed by beta-glucosidase: PMPD1_1529.
  3-Dehydroshikimate => 3,5-Dehydroshikimate. 3-Dehydroshikimate + NADP+ <=> 3,5-Dehydroshikimate + NADPH + H+ (R12885, EC 1.1.1.25). Catalysed by shikimate dehydrogenase: PMPD1_0422.
